DTTP biosynthesis in Parasutterella muris

Class: Pyrimidine metabolism. Proteins placed by automatic annotation (unreviewed entries).

Member: thymidylate synthase (EC 2.1.1.45). Genes: thyA (E5987_02660, A0A6L6YF17), thyA (E5987_06330, A0A6L6YGR8)
  dUMP + (6R)-5,10-methylene-5,6,7,8-tetrahydrofolate = 7,8-dihydrofolate + dTMP [RHEA:12104]
